Pathway: Alanine, aspartate and glutamate metabolism - Ichthyobacterium seriolicida
KEGG pathway ise00250
Organism: Ichthyobacterium seriolicida (Prokaryotes > Bacteria > Bacteroidota > Ichthyobacterium)
Derived from the reference map by orthology, which does not show that the pathway is active here.
Only part of this genome's gene assignments is listed here.
Class: Metabolism > Amino acid metabolism

## Reactions
  L-Glutamate <=> Ammonia + 2-Oxoglutarate. L-Glutamate + NADP+ + H2O <=> 2-Oxoglutarate + Ammonia + NADPH + H+ (R00248, EC 1.4.1.4). Catalysed by glutamate dehydrogenase (NADP+): JBKA6_0527.
  L-Glutamate => L-Glutamine. ATP + L-Glutamate + Ammonia <=> ADP + Orthophosphate + L-Glutamine (R00253, EC 6.3.1.2). Catalysed by glutamine synthetase: JBKA6_1442.
  L-Glutamine => Ammonia + L-Glutamate. L-Glutamine + H2O <=> L-Glutamate + Ammonia (R00256, EC 6.3.5.5). Catalysed by carbamoyl-phosphate synthase large subunit: JBKA6_1021; carbamoyl-phosphate synthase small subunit: JBKA6_0715.
  L-Glutamine => Carbamoyl phosphate. 2 ATP + L-Glutamine + HCO3- + H2O <=> 2 ADP + Orthophosphate + L-Glutamate + Carbamoyl phosphate (R00575, EC 6.3.5.5). Catalysed by carbamoyl-phosphate synthase large subunit: JBKA6_1021; carbamoyl-phosphate synthase small subunit: JBKA6_0715.
  L-Glutamine => 5-Phosphoribosylamine. 5-Phosphoribosylamine + Diphosphate + L-Glutamate <=> L-Glutamine + 5-Phospho-alpha-D-ribose 1-diphosphate + H2O (R01072, EC 2.4.2.14). Catalysed by amidophosphoribosyltransferase: JBKA6_0375.
  (S)-1-Pyrroline-5-carboxylate <=> L-Glutamate. (S)-1-Pyrroline-5-carboxylate + NAD+ + 2 H2O <=> L-Glutamate + NADH + H+ (R00707, EC 1.2.1.88). Catalysed by 1-pyrroline-5-carboxylate dehydrogenase: JBKA6_0592.
  (S)-1-Pyrroline-5-carboxylate <=> L-Glutamate. (S)-1-Pyrroline-5-carboxylate + NADP+ + 2 H2O <=> L-Glutamate + NADPH + H+ (R00708, EC 1.2.1.88). Catalysed by 1-pyrroline-5-carboxylate dehydrogenase: JBKA6_0592.
  L-Aspartate <=> Oxaloacetate. L-Aspartate + 2-Oxoglutarate <=> Oxaloacetate + L-Glutamate (R00355, EC 2.6.1.1). Catalysed by aspartate aminotransferase: JBKA6_0474.
  L-Aspartate => Oxaloacetate. L-Aspartate + H2O + Oxygen <=> Oxaloacetate + Ammonia + Hydrogen peroxide (R00357, EC 1.4.3.16). Catalysed by L-aspartate oxidase: JBKA6_1019.
  L-Aspartate => L-Asparagine. ATP + L-Aspartate + Ammonia <=> AMP + Diphosphate + L-Asparagine (R00483, EC 6.3.1.1). Catalysed by aspartate--ammonia ligase: JBKA6_0477.
  L-Aspartate => N6-(1,2-Dicarboxyethyl)-AMP. GTP + IMP + L-Aspartate <=> GDP + Orthophosphate + N6-(1,2-Dicarboxyethyl)-AMP (R01135, EC 6.3.4.4). Catalysed by adenylosuccinate synthase: JBKA6_0517.
  N6-(1,2-Dicarboxyethyl)-AMP => Fumarate. N6-(1,2-Dicarboxyethyl)-AMP <=> Fumarate + AMP (R01083, EC 4.3.2.2). Catalysed by adenylosuccinate lyase: JBKA6_0338.
